# 919313 targets

Organism: Arabidopsis lyrata
Source: PlantRegMap
Method: promoter motif matches that lie in conserved elements or pass the FunTFBS conservation filter

Targets with a functional binding site (FunTFBS) (18):
354208, 472085, 475982, 476133, 476384, 478567, 481627, 485038, 485507, 489214, 494559, 915709, 924043, 935766, 937374, 944964, 950950, 951254

Targets with a motif in a conserved element (65):
942549, 474854, 900935, 915917, 492627, 314447, 484098, 488990, 497005, 488655, 940507, 473657, 476914, 901488, 496633, 491690, 472678, 495417, 897242, 492629, 945747, 485626, 480606, 488413, 888523,
470177, 494689, 941374, 916985, 488011, 489194, 483244, 493907, 481870, 495856, 893182, 471384, 934805, 928121, 471827, 935605, 490360, 900724, 486740, 472337, 485970, 473628, 494672, 483755, 471773,
480926, 486748, 475141, 490251, 918907, 489375, 496352, 939324, 483330, 944827, 482201, 938748, 476912, 334448, 478654
